# Steroid biosynthesis - Dendrobates tinctorius (dyeing poison frog)
KEGG pathway dtc00100
Organism: Dendrobates tinctorius (dyeing poison frog) (Eukaryotes > Animals > Amphibians > Anura)
Projected from a reference pathway through KEGG orthologs, so not all of it need apply to this organism.
Class: Metabolism > Lipid metabolism

Cholesterol biosynthesis, FPP => cholesterol (module M00101, complete in this genome)
Step 1: trans,trans-Farnesyl diphosphate => Presqualene diphosphate. 2 trans,trans-Farnesyl diphosphate <=> Diphosphate + Presqualene diphosphate (R00702, EC 2.5.1.21). Catalysed by farnesyl-diphosphate farnesyltransferase: FDFT1 (141098524).
Step 2: Presqualene diphosphate => Squalene. Presqualene diphosphate + NADPH + H+ <=> Diphosphate + Squalene + NADP+ (R02872, EC 2.5.1.21). Catalysed by farnesyl-diphosphate farnesyltransferase: FDFT1.
Step 3: Squalene => (S)-2,3-Epoxysqualene. Squalene + Oxygen + [Reduced NADPH---hemoprotein reductase] <=> (S)-2,3-Epoxysqualene + [Oxidized NADPH---hemoprotein reductase] + H2O (R02874, EC 1.14.14.17). Catalysed by squalene monooxygenase: SQLE (141101304).
Step 4: (S)-2,3-Epoxysqualene <=> Lanosterol (R03199, EC 5.4.99.7). Catalysed by lanosterol synthase: LSS (141091804).
Step 5: Lanosterol => 4,4-Dimethyl-5alpha-cholesta-8,14,24-trien-3beta-ol. Lanosterol + 3 [Reduced NADPH---hemoprotein reductase] + 3 Oxygen <=> 4,4-Dimethyl-5alpha-cholesta-8,14,24-trien-3beta-ol + Formate + 3 [Oxidized NADPH---hemoprotein reductase] + 4 H2O (R05640, EC 1.14.14.154). Catalysed by sterol 14alpha-demethylase: CYP51A1 (141095723).
Step 6: 4,4-Dimethyl-5alpha-cholesta-8,14,24-trien-3beta-ol => 14-Demethyllanosterol. 14-Demethyllanosterol + NADP+ <=> 4,4-Dimethyl-5alpha-cholesta-8,14,24-trien-3beta-ol + NADPH + H+ (R05639, EC 1.3.1.70). Catalysed by Delta14-sterol reductase: TM7SF2 (141058297); Delta14-sterol reductase (lamin-B receptor): LBR (141060124).
Step 7: 14-Demethyllanosterol => 4alpha-Methylzymosterol-4-carboxylate. 14-Demethyllanosterol + 6 Ferrocytochrome b5 + 3 Oxygen + 6 H+ <=> 4alpha-Methylzymosterol-4-carboxylate + 6 Ferricytochrome b5 + 4 H2O (R07509, EC 1.14.18.9). Catalysed by methylsterol monooxygenase: MSMO1 (141091447).
Step 8: 4alpha-Methylzymosterol-4-carboxylate => 3-Keto-4-methylzymosterol. 4alpha-Methylzymosterol-4-carboxylate + NADP+ <=> 3-Keto-4-methylzymosterol + NADPH + H+ + CO2 (R07494, EC 1.1.1.170). Catalysed by sterol-4alpha-carboxylate 3-dehydrogenase (decarboxylating): NSDHL (141048071).
Step 9: 3-Keto-4-methylzymosterol => 4alpha-Methylzymosterol. 3-Keto-4-methylzymosterol + NADPH + H+ <=> 4alpha-Methylzymosterol + NADP+ (R07495, EC 1.1.1.270). Catalysed by 17beta-estradiol 17-dehydrogenase / 3beta-hydroxysteroid 3-dehydrogenase: HSD17B7 (141066246).
Step 10: 4alpha-Methylzymosterol => 4alpha-Carboxy-5alpha-cholesta-8,24-dien-3beta-ol. 4alpha-Methylzymosterol + 6 Ferrocytochrome b5 + 3 Oxygen + 6 H+ <=> 4alpha-Carboxy-5alpha-cholesta-8,24-dien-3beta-ol + 6 Ferricytochrome b5 + 4 H2O (R12403, EC 1.14.18.9). Catalysed by methylsterol monooxygenase: MSMO1.
Step 11: 4alpha-Carboxy-5alpha-cholesta-8,24-dien-3beta-ol => Zymosterone. 4alpha-Carboxy-5alpha-cholesta-8,24-dien-3beta-ol + NADP+ <=> Zymosterone + NADPH + H+ + CO2 (R12404, EC 1.1.1.170). Catalysed by sterol-4alpha-carboxylate 3-dehydrogenase (decarboxylating): NSDHL.
Step 12: Zymosterone => Zymosterol. Zymosterone + NADPH + H+ <=> Zymosterol + NADP+ (R12405, EC 1.1.1.270). Catalysed by 17beta-estradiol 17-dehydrogenase / 3beta-hydroxysteroid 3-dehydrogenase: HSD17B7.
Step 13: Zymosterol <=> 5alpha-Cholest-8-en-3beta-ol. Zymosterol + NADPH + H+ <=> 5alpha-Cholest-8-en-3beta-ol + NADP+ (R07498, EC 1.3.1.72). Catalysed by Delta24-sterol reductase: DHCR24 (141076294).
Step 14: 5alpha-Cholest-8-en-3beta-ol => Lathosterol. Lathosterol <=> 5alpha-Cholest-8-en-3beta-ol (R03353, EC 5.3.3.5). Catalysed by cholestenol Delta-isomerase: EBP (141046688).
Step 15: Lathosterol => 7-Dehydrocholesterol. Lathosterol + 2 Ferrocytochrome b5 + Oxygen + 2 H+ <=> 7-Dehydrocholesterol + 2 Ferricytochrome b5 + 2 H2O (R07215, EC 1.14.19.20). Catalysed by Delta7-sterol 5-desaturase: SC5D (141097596).
Step 16: 7-Dehydrocholesterol => Cholesterol. Cholesterol + NAD+ <=> 7-Dehydrocholesterol + NADH + H+ (R01451, EC 1.3.1.21). Catalysed by 7-dehydrocholesterol reductase: DHCR7 (141092308). Alternatively: Cholesterol + NADP+ <=> 7-Dehydrocholesterol + NADPH + H+ (R01456, EC 1.3.1.21). Catalysed by 7-dehydrocholesterol reductase: DHCR7.

Cholecalciferol biosynthesis (module M00103, complete in this genome)
Step 1: 7-Dehydrocholesterol => Vitamin D3. 7-Dehydrocholesterol + hn <=> Vitamin D3 (R03311). Non-enzymatic.
Step 2: Vitamin D3 => Calcidiol. Calcidiol + [Oxidized NADPH---hemoprotein reductase] + H2O <=> Vitamin D3 + [Reduced NADPH---hemoprotein reductase] + Oxygen (R03611, EC 1.14.14.24). Catalysed by vitamin D 25-hydroxylase: CYP2R1 (141053707).
Step 3: Calcidiol => Calcitriol. Calcidiol + 2 Reduced adrenal ferredoxin + 2 H+ + Oxygen <=> Calcitriol + Oxidized adrenal ferredoxin + H2O (R03610, EC 1.14.15.18). Catalysed by calcidiol 1-monooxygenase (25-hydroxyvitamin D3 1alpha-hydroxylase): CYP27B1 (141091388).

Further reactions
Obtusifoliol => 4alpha-Methyl-5alpha-ergosta-8,14,24(28)-trien-3beta-ol. Obtusifoliol + 3 [Reduced NADPH---hemoprotein reductase] + 3 Oxygen <=> 4alpha-Methyl-5alpha-ergosta-8,14,24(28)-trien-3beta-ol + Formate + 3 [Oxidized NADPH---hemoprotein reductase] + 4 H2O (R05731, EC 1.14.14.154). Catalysed by sterol 14alpha-demethylase: CYP51A1.
4alpha-Methyl-5alpha-ergosta-8,14,24(28)-trien-3beta-ol => 4alpha-Methylfecosterol. 4alpha-Methyl-5alpha-ergosta-8,14,24(28)-trien-3beta-ol + NADPH + H+ <=> 4alpha-Methylfecosterol + NADP+ (R07483, EC 1.3.1.70). Catalysed by Delta14-sterol reductase: TM7SF2.
4alpha-Methylfecosterol <=> 24-Methylenelophenol (R07484, EC 5.3.3.5). Catalysed by cholestenol Delta-isomerase: EBP.
Delta7-Avenasterol => 5-Dehydroavenasterol. Delta7-Avenasterol + 2 Ferrocytochrome b5 + Oxygen + 2 H+ <=> 5-Dehydroavenasterol + 2 Ferricytochrome b5 + 2 H2O (R07486, EC 1.14.19.20). Catalysed by Delta7-sterol 5-desaturase: SC5D.
5-Dehydroavenasterol <=> Isofucosterol (R07487, EC 1.3.1.21). Catalysed by 7-dehydrocholesterol reductase: DHCR7.
Isofucosterol => beta-Sitosterol. Isofucosterol + NADPH + H+ <=> beta-Sitosterol + NADP+ (R07488, EC 1.3.1.-). Catalysed by Delta24-sterol reductase: DHCR24.
Episterol => 5-Dehydroepisterol. Episterol + 2 Ferrocytochrome b5 + Oxygen + 2 H+ <=> 5-Dehydroepisterol + 2 Ferricytochrome b5 + 2 H2O (R07491, EC 1.14.19.20). Catalysed by Delta7-sterol 5-desaturase: SC5D.
5-Dehydroepisterol <=> 24-Methylenecholesterol (R07492, EC 1.3.1.21). Catalysed by 7-dehydrocholesterol reductase: DHCR7.
24-Methylenecholesterol => Campesterol. 24-Methylenecholesterol + NADPH + H+ <=> Campesterol + NADP+ (R07493, EC 1.3.1.-). Catalysed by Delta24-sterol reductase: DHCR24.
Episterol => 5,7,24(28)-Ergostatrienol. Episterol + 2 Ferrocytochrome b5 + Oxygen + 2 H+ <=> 5,7,24(28)-Ergostatrienol + 2 Ferricytochrome b5 + 2 H2O (R07505). Catalysed by Delta7-sterol 5-desaturase: SC5D.
24-Methylenecholesterol => 24-epi-Campesterol. 24-Methylenecholesterol + NADPH + H+ <=> 24-epi-Campesterol + NADP+ (R11096, EC 1.3.1.-). Catalysed by Delta24-sterol reductase: DHCR24.
Lanosterol <=> 24,25-Dihydrolanosterol. Lanosterol + NADPH + H+ <=> 24,25-Dihydrolanosterol + NADP+ (R03689, EC 1.3.1.72). Catalysed by Delta24-sterol reductase: DHCR24.
Lanosterol => 4,4-Dimethyl-5alpha-cholesta-8,14,24-trien-3beta-ol. Lanosterol + 6 Reduced ferredoxin + 6 H+ + 3 Oxygen <=> 4,4-Dimethyl-5alpha-cholesta-8,14,24-trien-3beta-ol + Formate + 6 Oxidized ferredoxin + 4 H2O (R12323, EC 1.14.15.36). Catalysed by sterol 14alpha-demethylase: CYP51A1.
14-Demethyllanosterol <=> 4,4-Dimethyl-5alpha-cholesta-8-en-3beta-ol. 14-Demethyllanosterol + NADPH + H+ <=> 4,4-Dimethyl-5alpha-cholesta-8-en-3beta-ol + NADP+ (R07499, EC 1.3.1.72). Catalysed by Delta24-sterol reductase: DHCR24.
Zymosterol <=> 5alpha-Cholesta-7,24-dien-3beta-ol (R04804, EC 5.3.3.5). Catalysed by cholestenol Delta-isomerase: EBP.
7-Dehydrodesmosterol <=> 7-Dehydrocholesterol. 7-Dehydrodesmosterol + NADPH + H+ <=> 7-Dehydrocholesterol + NADP+ (R07507, EC 1.3.1.72). Catalysed by Delta24-sterol reductase: DHCR24.
Lathosterol <=> 5alpha-Cholesta-7,24-dien-3beta-ol. Lathosterol + NADP+ <=> 5alpha-Cholesta-7,24-dien-3beta-ol + NADPH + H+ (R05703, EC 1.3.1.72). Catalysed by Delta24-sterol reductase: DHCR24.
Cholesterol <=> Desmosterol. Cholesterol + NADP+ <=> Desmosterol + H+ + NADPH (R01457, EC 1.3.1.72). Catalysed by Delta24-sterol reductase: DHCR24.
Cholesterol ester => Cholesterol. Cholesterol ester + H2O <=> Cholesterol + Fatty acid (R01462, EC 3.1.1.13). Catalysed by lysosomal acid lipase/cholesteryl ester hydrolase: 141051312.
Calcidiol => Secalciferol. Calcidiol + 2 Reduced adrenal ferredoxin + 2 H+ + Oxygen <=> Secalciferol + 2 Oxidized adrenal ferredoxin + H2O (R09516, EC 1.14.15.16). Catalysed by vitamin D3 24-hydroxylase: 141081247, CYP24A1 (141094730).
Calcitriol => Calcitetrol. Calcitriol + 2 Reduced adrenal ferredoxin + 2 H+ + Oxygen <=> Calcitetrol + 2 Oxidized adrenal ferredoxin + H2O (R09515, EC 1.14.15.16). Catalysed by vitamin D3 24-hydroxylase: 141081247, CYP24A1.

Modules complete in this genome
Cholecalciferol biosynthesis (M00103)
Cholesterol biosynthesis, FPP => cholesterol (M00101)
